L-proline biosynthesis in Candidatus Protofrankia datiscae

Class: Amino-acid biosynthesis. Proteins placed by automatic annotation (unreviewed entries).

Sub-pathway: L-glutamate 5-semialdehyde from L-glutamate
Step 1 of 2: glutamate 5-kinase (EC 2.7.2.11). Genes: proB (FsymDg_1536, F8B3Q1)
  L-glutamate + ATP = L-glutamyl 5-phosphate + ADP [RHEA:14877]
Step 2 of 2: glutamate-5-semialdehyde dehydrogenase (EC 1.2.1.41). Genes: proA (FsymDg_1539, F8B3Q4)
  L-glutamate 5-semialdehyde + phosphate + NADP(+) = L-glutamyl 5-phosphate + NADPH + H(+) [RHEA:19541]

Sub-pathway: L-proline from L-glutamate 5-semialdehyde
Step 1 of 1: pyrroline-5-carboxylate reductase (EC 1.5.1.2). Genes: proC (FsymDg_4061, F8AW11)
  L-proline + NADP(+) = (S)-1-pyrroline-5-carboxylate + NADPH + 2 H(+) [RHEA:14109]
  L-proline + NAD(+) = (S)-1-pyrroline-5-carboxylate + NADH + 2 H(+) [RHEA:14105]
